Pathway: Arginine biosynthesis - Chloroflexus aggregans
KEGG pathway cag00220
Organism: Chloroflexus aggregans (Prokaryotes > Bacteria > Chloroflexota > Chloroflexus)
Genes are placed on KEGG's reference pathway by orthology. The organism may not use every step.
Class: Metabolism > Amino acid metabolism

Ornithine biosynthesis, glutamate => ornithine (module M00028, complete in this genome):
1. L-Glutamate => N-Acetyl-L-glutamate. Acetyl-CoA + L-Glutamate <=> CoA + N-Acetyl-L-glutamate (R00259, EC 2.3.1.1). Catalysed by amino-acid N-acetyltransferase: Cagg_0263; glutamate N-acetyltransferase / amino-acid N-acetyltransferase: Cagg_0266.
2. N-Acetyl-L-glutamate => N-Acetyl-L-glutamate 5-phosphate. ATP + N-Acetyl-L-glutamate <=> ADP + N-Acetyl-L-glutamate 5-phosphate (R02649, EC 2.7.2.8). Catalysed by acetylglutamate kinase: Cagg_0350.
3. N-Acetyl-L-glutamate 5-phosphate => N-Acetyl-L-glutamate 5-semialdehyde. N-Acetyl-L-glutamate 5-semialdehyde + Orthophosphate + NADP+ <=> N-Acetyl-L-glutamate 5-phosphate + NADPH + H+ (R03443, EC 1.2.1.38). Catalysed by N-acetyl-gamma-glutamyl-phosphate reductase: Cagg_0273.
4. N-Acetyl-L-glutamate 5-semialdehyde => N-Acetylornithine. N-Acetylornithine + 2-Oxoglutarate <=> N-Acetyl-L-glutamate 5-semialdehyde + L-Glutamate (R02283, EC 2.6.1.11). Catalysed by acetylornithine/N-succinyldiaminopimelate aminotransferase: Cagg_1842.
5. N-Acetylornithine => L-Ornithine. N-Acetylornithine + H2O <=> Acetate + L-Ornithine (R00669, EC 3.5.1.16). Catalysed by acetylornithine deacetylase: Cagg_0025. Alternatively: N-Acetylornithine + L-Glutamate <=> L-Ornithine + N-Acetyl-L-glutamate (R02282, EC 2.3.1.35). Catalysed by glutamate N-acetyltransferase / amino-acid N-acetyltransferase: Cagg_0266.

Arginine biosynthesis, ornithine => arginine (module M00844, complete in this genome):
1. Carbamoyl phosphate + L-Ornithine => L-Citrulline. Carbamoyl phosphate + L-Ornithine <=> Orthophosphate + L-Citrulline (R01398, EC 2.1.3.3). Catalysed by ornithine carbamoyltransferase: Cagg_2339.
2. L-Citrulline + L-Aspartate => N-(L-Arginino)succinate. ATP + L-Citrulline + L-Aspartate <=> AMP + Diphosphate + N-(L-Arginino)succinate (R01954, EC 6.3.4.5). Catalysed by argininosuccinate synthase: Cagg_0414.
3. N-(L-Arginino)succinate => L-Arginine + Fumarate. N-(L-Arginino)succinate <=> Fumarate + L-Arginine (R01086, EC 4.3.2.1). Catalysed by argininosuccinate lyase: Cagg_0264.

Ornithine-ammonia cycle (module M00978, partly present):
1. Ammonia => L-Glutamine. ATP + L-Glutamate + Ammonia <=> ADP + Orthophosphate + L-Glutamine (R00253, EC 6.3.1.2). Catalysed by glutamine synthetase: Cagg_0422, Cagg_1793, Cagg_2657.
2. L-Glutamine => Carbamoyl phosphate. 2 ATP + L-Glutamine + HCO3- + H2O <=> 2 ADP + Orthophosphate + L-Glutamate + Carbamoyl phosphate (R00575, EC 6.3.5.5). Catalysed by carbamoyl-phosphate synthase large subunit: Cagg_2456; carbamoyl-phosphate synthase small subunit: Cagg_2643.
3. Carbamoyl phosphate => L-Citrulline. Reaction R01398 (Cagg_2339), as in step 1 of module M00844.
4. L-Citrulline => N-(L-Arginino)succinate. Reaction R01954 (Cagg_0414), as in step 2 of module M00844.
5. N-(L-Arginino)succinate => L-Arginine. Reaction R01086 (Cagg_0264), as in step 3 of module M00844.
6. L-Arginine => CO2 + Ammonia. Reaction R13308. No gene is listed for this step.

Ornithine biosynthesis, mediated by LysW, glutamate => ornithine (module M00763, partly present):
1. L-Glutamate => LysW-L-glutamate. Reaction R10929. No gene is listed for this step.
2. LysW-L-glutamate => LysW-L-glutamyl 5-phosphate. LysW-L-glutamate + ATP <=> LysW-L-glutamyl 5-phosphate + ADP (R10930, EC 2.7.2.19). Catalysed by [amino group carrier protein]-L-2-aminoadipate/L-glutamate 6-kinase: Cagg_1877.
3. LysW-L-glutamyl 5-phosphate => LysW-L-glutamate 5-semialdehyde. LysW-L-glutamyl 5-phosphate + NADPH + H+ <=> LysW-L-glutamate 5-semialdehyde + NADP+ + Orthophosphate (R10931, EC 1.2.1.106). Catalysed by [amino group carrier protein]-6-phospho-L-2-aminoadipate/5-phospho-L-glutamate reductase: Cagg_3596.
4. LysW-L-glutamate 5-semialdehyde => LysW-L-ornithine. LysW-L-glutamate 5-semialdehyde + L-Glutamate <=> LysW-L-ornithine + 2-Oxoglutarate (R10932, EC 2.6.1.-). Catalysed by [amino-group carrier protein]-gamma-(L-lysyl/L-ornithyl)-L-glutamate aminotransferase: Cagg_0221.
5. LysW-L-ornithine => L-Ornithine. LysW-L-ornithine + H2O <=> L-Ornithine + alpha-Aminoadipate carrier protein LysW (R10933, EC 3.5.1.132). Catalysed by [amino group carrier protein]-lysine/ornithine hydrolase: Cagg_2180.

Further reactions:
* N-Acetyl-L-citrulline => L-Citrulline. N-Acetyl-L-citrulline + H2O <=> Acetate + L-Citrulline (R09107, EC 3.5.1.16). Catalysed by acetylornithine deacetylase: Cagg_0025.
* L-Arginine => L-Ornithine + Urea. L-Arginine + H2O <=> L-Ornithine + Urea (R00551, EC 3.5.3.1). Catalysed by arginase: Cagg_0907.
* L-Glutamine => Ammonia. L-Glutamine + H2O <=> L-Glutamate + Ammonia (R00256, EC 3.5.1.2, 6.3.5.5). Catalysed by carbamoyl-phosphate synthase large subunit: Cagg_2456; carbamoyl-phosphate synthase small subunit: Cagg_2643; phosphoribosylformylglycinamidine synthase subunit PurQ / glutaminase: Cagg_2863.
* 2-Oxoglutarate => L-Glutamate. L-Aspartate + 2-Oxoglutarate <=> Oxaloacetate + L-Glutamate (R00355, EC 2.6.1.1). Catalysed by aspartate aminotransferase: Cagg_3038.

Modules complete in this genome:
* Ornithine biosynthesis, glutamate => ornithine (M00028)
* Arginine biosynthesis, ornithine => arginine (M00844)
